Methylamine degradation in Planobispora rosea

Class: One-carbon metabolism. Proteins placed by automatic annotation (unreviewed entries).

Other members. Genes: Pro02_10340 (A0A8J3RYK5), Pro02_10070 (A0A8J3RZZ6), Pro02_70560 (A0A8J3SF98)
